Reactions with no subsystem in Oceanobacter kriegii DSM 6294
Subsystem of EMBL GEMs Oceanobacter kriegii DSM 6294, a genome-scale metabolic model of Oceanobacter kriegii DSM 6294. It holds 14 reactions and 13 genes.

- Nicotinamide adenine dinucleotide + 1-Propanol ⇌ H+ + Nicotinamide adenine dinucleotide - reduced + Propanal in the cytosol. Alcohol dehydrogenase (propanol) (EC 1.1.1.202), encoded by WP_028292625.1 or WP_028294477.1.
- Arsenate + Reduced thioredoxin → Arsenite + H2O + Oxidized thioredoxin in the cytosol. Arsenate reductase (thioredoxin) (EC 1.20.4.4), encoded by WP_028292891.1.
- O-Acetyl-L-serine + Thiosulfate → Acetate + S-Sulfo-L-cysteine in the cytosol. CYSS2 (EC 2.5.1.47), encoded by WP_028294770.1.
- (S)-3-Hydroxydodecanoyl-CoA ⇌ H2O + Trans Dodec 2 enoyl CoA in the cytosol. 3 hydroxyacyl CoA dehydratase  3 hydroxydodecanoyl CoA, encoded by WP_028294735.1.
- H+ + Nicotinamide adenine dinucleotide phosphate - reduced + Flavodoxin (oxidized) - obsolete → Nicotinamide adenine dinucleotide phosphate + Flavodoxin (reduced) - obsolete in the cytosol. Flavodoxin reductase (NADPH) (EC 1.19.1.1, 1.19.1.), encoded by WP_028293586.1 and WP_028294471.1.
- Glutaredoxin (oxidized) + 2 Reduced glutathione → Glutaredoxin (reduced) + Oxidized glutathione in the cytosol. Glutaredoxin reductase (EC 1.8.4.2), encoded by WP_028292828.1 or WP_028294909.1 or WP_084645011.1.
- (S)-2-Acetolactate + H+ + Nicotinamide adenine dinucleotide phosphate - reduced → (R)-2,3-Dihydroxy-3-methylbutanoate + Nicotinamide adenine dinucleotide phosphate in the cytosol. Acetohydroxy acid isomeroreductase (EC 1.1.1.86), encoded by WP_028293988.1.
- 3-Oxohexanoyl-CoA + Coenzyme A → Acetyl-CoA + Butanoyl-CoA in the cytosol. 3-ketoacyl-CoA thiolase (EC 2.3.1.9), encoded by WP_028293600.1 or WP_036536729.1.
- 3-Oxooctanoyl-CoA + Coenzyme A → Acetyl-CoA + Hexanoyl-CoA (n-C6:0CoA) in the cytosol. 3-ketoacyl-CoA thiolase (EC 2.3.1.9), encoded by WP_028293600.1 or WP_036536729.1.
- 3-Oxodecanoyl-CoA + Coenzyme A → Acetyl-CoA + Octanoyl-CoA (n-C8:0CoA) in the cytosol. 3-ketoacyl-CoA thiolase (EC 2.3.1.9), encoded by WP_028293600.1 or WP_036536729.1.
- 3-Oxododecanoyl-CoA + Coenzyme A → Acetyl-CoA + Decanoyl-CoA (n-C10:0CoA) in the cytosol. 3-ketoacyl-CoA thiolase (EC 2.3.1.9), encoded by WP_028293600.1 or WP_036536729.1.
- 3-Oxotetradecanoyl-CoA + Coenzyme A → Acetyl-CoA + Dodecanoyl-CoA (n-C12:0CoA) in the cytosol. 3-ketoacyl-CoA thiolase (EC 2.3.1.9), encoded by WP_028293600.1 or WP_036536729.1.
- 3-Oxohexadecanoyl-CoA + Coenzyme A → Acetyl-CoA + Tetradecanoyl-CoA (n-C14:0CoA) in the cytosol. 3-ketoacyl-CoA thiolase (EC 2.3.1.9), encoded by WP_028293600.1 or WP_036536729.1.
- 0.000215957 10-Formyltetrahydrofolate + 0.497466 L-Alanine + 0.000215957 S-Adenosyl-L-methionine + 0.286451 L-Arginine + 0.233442 L-Asparagine + 0.233442 L-Aspartate + 52.4155 ATP + 0.00504062 Calcium + 0.00504062 Chloride + 0.000557809 Coenzyme A + 9.68419e-05 Co2+ + 0.129292 CTP + 0.000686609 Cu2+ + 0.0886878 L-Cysteine + 0.0253397 DATP + 0.0261638 DCTP + 0.0261638 DGTP + 0.0253397 DTTP + 0.000215957 Flavin adenine dinucleotide oxidized + 0.00650293 Fe2+ + 0.00756142 Fe3+ + 0.254849 L-Glutamine + 0.254849 L-Glutamate + 0.59329 Glycine + 0.208303 GTP + 47.0666 H2O + 0.0917461 L-Histidine + 0.281354 L-Isoleucine + 0.189029 Potassium + 0.436303 L-Leucine + 0.332324 L-Lysine + 0.148832 L-Methionine + 0.00840103 Magnesium + 0.000215957 5,10-Methylenetetrahydrofolate + 0.000669178 Mn2+ + 9.68419e-05 Menaquinol 8 + 0.00177318 Nicotinamide adenine dinucleotide + 0.000432883 Nicotinamide adenine dinucleotide phosphate + 0.179414 L-Phenylalanine + 0.214074 L-Proline + 0.000215957 Pyridoxal 5'-phosphate + 0.000215957 Riboflavin + 0.208977 L-Serine + 0.004201 Sulfate + 0.000215957 5,6,7,8-Tetrahydrofolate + 0.000215957 Thiamine diphosphate + 0.245675 L-Threonine + 0.0550478 L-Tryptophan + 0.133541 L-Tyrosine + 0.0968419 Undecaprenyl-diphospho-N-acetylmuramoyl-(N-acetylglucosamine)-L-ala-D-glu-meso-2,6-diaminopimeloyl-D-ala-D-ala + 0.139553 UTP + 0.409798 L-Valine + 0.000330231 Zinc → 52.2462 ADP + 52.2462 H+ + 52.242 Phosphate + 0.749462 Diphosphate in the cytosol. Biomass reaction, no gene assigned.